# Cytoskeleton in muscle cells - Aphidius gifuensis
KEGG pathway agif04820
Organism: Aphidius gifuensis (Eukaryotes > Animals > Insects > Hymenoptera)
The steps and any description are KEGG's general ones. This genome's genes are matched to them by orthology.
Class: Cellular Processes > Cell motility

[Genes]
Tsp (122860226): cartilage oligomeric matrix protein [K04659]
122855637: LOW QUALITY PROTEIN: fibrillin-2-like [K23342]
Col4a1 (122860122): collagen alpha-1(IV) chain [K06237]
122860123: collagen alpha-5(IV) chain [K06237]
122857637: fibrillin-1-like [K17307]
Ndg (122855385): nidogen isoform X1 [K06826]
Sdc (122854190): syndecan-like [K16336]
122858881: agrin-like isoform X1 [K06254]
wb (122855257): laminin subunit alpha-1 [K05637]
mys (122859396): integrin beta-PS [K05719]
rhea (122849823): talin-2 isoform X1 [K06271]
Vinc (122849746): vinculin isoform X1 [K05700]
122848765: actin, clone 403-like [K05692]
Arp1 (122850281): actin-5C [K05692]
122855970: actin, clone 205-like [K05692]
122855973: actin, muscle [K05692]
122855974: actin, clone 205-like [K05692]
122860421: dystroglycan-like isoform X1 [K06265]
Scgalpha (122855012): alpha-sarcoglycan isoform X1 [K27061]
Scgbeta (122855921): uncharacterized protein LOC122855921 [K12566]
122851932: zeta-sarcoglycan-like isoform X1 [K12563]
Syn1 (122847559): beta-1-syntrophin isoform X1 [K24064]
Atpalpha (122854762): sodium/potassium-transporting ATPase subunit alpha isoform X1 [K01539; EC 7.2.2.13]
122858425: sodium/potassium-transporting ATPase subunit alpha-like [K01539; EC 7.2.2.13]
122859756: sodium/potassium-transporting ATPase subunit alpha-B-like [K01539; EC 7.2.2.13]
122858148: sodium/potassium-transporting ATPase subunit beta-2-like [K01540]
122858149: sodium/potassium-transporting ATPase subunit beta-2 [K01540]
alpha-Spec (122861040): spectrin alpha chain [K06114]
kst (122852884): spectrin beta chain, non-erythrocytic 5 isoform X1 [K06115]
beta-Spec (122853057): spectrin beta chain isoform X1 [K06115]
122854964: muscle LIM protein Mlp84B-like isoform X1 [K09377]
Mhc (122848892): myosin heavy chain, muscle isoform X1 [K17751]
zip (122860948): myosin heavy chain, non-muscle-like isoform X1 [K10352]
TpnT (122854117): troponin T, skeletal muscle-like isoform X1 [K12046]
122847452: tropomyosin-1, isoforms 33/34 isoform X1 [K10373]
Tm2 (122847460): tropomyosin-1 isoform X1 [K10373]
122858254: tropomyosin-2-like [K10374]
cpa (122861125): F-actin-capping protein subunit alpha [K10364]
cpb (122859531): F-actin-capping protein subunit beta [K10365]
tmod (122848554): tropomodulin isoform X1 [K10370]
Frl (122857140): formin-like protein isoform X1 [K23957]
form3 (122847607): uncharacterized protein LOC122847607 isoform X1 [K23958]
DAAM (122853097): disheveled-associated activator of morphogenesis 1 isoform X1 [K04512]
dia (122856944): protein diaphanous isoform X1 [K05741]
122855114: formin-like isoform X1 [K02184]
122860002: formin-like isoform X1 [K02184]
122848266: enolase [K01689; EC 4.2.1.11]
122856822: enolase-like [K01689; EC 4.2.1.11]
122848048: ankyrin-2-like isoform X1 [K09255]
122854288: ankyrin-2-like isoform X1 [K09255]
AMPdeam (122856022): AMP deaminase 2 isoform X1 [K01490; EC 3.5.4.6]
Msp300 (122860336): nesprin-1 [K19326]
122847536: transmembrane protein 43 homolog [K27488]
122847928: transmembrane protein 43 homolog [K27488]
LBR (122851414): delta(14)-sterol reductase TM7SF2 isoform X1 [K19532; EC 1.3.1.70]
122858297: lamin Dm0-like isoform X1 [K07611]
